DNA damage response > mismatch repair (MMR) > MSH2-x mismatch repair heterodimer components > component MSH3
Eucalyptus grandis, MapMan bin assignment (PLAZA 5.0)

Identifier: 14.7.1.2
Parent bin: DNA damage response > mismatch repair (MMR) > MSH2-x mismatch repair heterodimer components

Genes assigned to this bin (2):
- Eucgr.L01884
- LOC104424409 (DNA mismatch repair protein MSH3)
